Organism: Aminicella lysinilytica. Proteins placed by automatic annotation (unreviewed entries).

Sub-pathway: L-histidine from 5-phospho-alpha-D-ribose 1-diphosphate
Step 1 of 9: ATP phosphoribosyltransferase (EC 2.4.2.17). Genes: hisG (EV211_11346, A0A4V6PUZ0)
  1-(5-phospho-beta-D-ribosyl)-ATP + diphosphate = 5-phospho-alpha-D-ribose 1-diphosphate + ATP [RHEA:18473]
Step 3 of 9: phosphoribosyl-AMP cyclohydrolase (EC 3.5.4.19); phosphoribosyl-ATP diphosphatase (EC 3.6.1.31). Genes: hisI (EV211_11352, A0A4R6Q4N1)
  1-(5-phospho-beta-D-ribosyl)-5'-AMP + H2O = 1-(5-phospho-beta-D-ribosyl)-5-[(5-phospho-beta-D-ribosylamino)methylideneamino]imidazole-4-carboxamide [RHEA:20049]
  1-(5-phospho-beta-D-ribosyl)-ATP + H2O = 1-(5-phospho-beta-D-ribosyl)-5'-AMP + diphosphate + H(+) [RHEA:22828]
Step 4 of 9: 1-(5-phosphoribosyl)-5-[(5-phosphoribosylamino)methylideneamino]imidazole-4-carboxamide isomerase (EC 5.3.1.16). Genes: hisA (EV211_11350, A0A4R6Q6C3)
  1-(5-phospho-beta-D-ribosyl)-5-[(5-phospho-beta-D-ribosylamino)methylideneamino]imidazole-4-carboxamide = 5-[(5-phospho-1-deoxy-D-ribulos-1-ylimino)methylamino]-1-(5-phospho-beta-D-ribosyl)imidazole-4-carboxamide [RHEA:15469]
Step 5 of 9: imidazole glycerol-phosphate synthase (EC 4.3.2.10). Genes: hisF (EV211_11351, A0A4R6Q5G7)
  5-[(5-phospho-1-deoxy-D-ribulos-1-ylimino)methylamino]-1-(5-phospho-beta-D-ribosyl)imidazole-4-carboxamide + L-glutamine = D-erythro-1-(imidazol-4-yl)glycerol 3-phosphate + 5-amino-1-(5-phospho-beta-D-ribosyl)imidazole-4-carboxamide + L-glutamate + H(+) [RHEA:24793]
Step 5 of 9: imidazole glycerol-phosphate synthase (EC 4.3.2.10); glutaminase (EC 3.5.1.2). Genes: hisH (EV211_11349, A0A4R6Q5M0)
  5-[(5-phospho-1-deoxy-D-ribulos-1-ylimino)methylamino]-1-(5-phospho-beta-D-ribosyl)imidazole-4-carboxamide + L-glutamine = D-erythro-1-(imidazol-4-yl)glycerol 3-phosphate + 5-amino-1-(5-phospho-beta-D-ribosyl)imidazole-4-carboxamide + L-glutamate + H(+) [RHEA:24793]
  L-glutamine + H2O = L-glutamate + NH4(+) [RHEA:15889]
Step 6 of 9: imidazoleglycerol-phosphate dehydratase (EC 4.2.1.19). Genes: hisB (EV211_11348, A0A4R6Q4N5)
  D-erythro-1-(imidazol-4-yl)glycerol 3-phosphate = 3-(imidazol-4-yl)-2-oxopropyl phosphate + H2O [RHEA:11040]
Step 7 of 9: histidinol-phosphate transaminase (EC 2.6.1.9). Genes: hisC (EV211_11347, A0A4R6Q6U3)
  L-histidinol phosphate + 2-oxoglutarate = 3-(imidazol-4-yl)-2-oxopropyl phosphate + L-glutamate [RHEA:23744]
Step 8 of 9: histidinol-phosphatase (EC 3.1.3.15). Genes: EV211_11353 (A0A4R6Q856)
  L-histidinol phosphate + H2O = L-histidinol + phosphate [RHEA:14465]

Pathway: L-histidine biosynthesis (amino-acid biosynthesis) in Aminicella lysinilytica.
